EMBL GEMs Salinimonas chungwhensis DSM 16280: Oxidative Phosphorylation
Organism: Salinimonas chungwhensis DSM 16280
19 reactions and 33 genes.
The model file names no subsystems; reactions are grouped by the subsystem or pathway that their identifiers have in BiGG, VMH, KEGG or MetaCyc, so a group may be only a fragment of its pathway.

reaction | equation | compartment | EC | gene rule | PMID
CYTBD: Cytochrome oxidase bd (ubiquinol-8: 2 protons) | 2 H+ [cytosol] + 0.5 O2 [cytosol] + Ubiquinol-8 [cytosol] -> H2O [cytosol] + Ubiquinone-8 [cytosol] + 2 H+ [extracellular space] | several | - | WP_018982423.1 and WP_018982424.1 | -
CYTBDpp: Cytochrome oxidase bd (ubiquinol-8: 2 protons) (periplasm) | 2 H+ [cytosol] + 0.5 O2 [cytosol] + Ubiquinol-8 [cytosol] -> H2O [cytosol] + Ubiquinone-8 [cytosol] + 2 H+ [periplasm] | several | - | (WP_018981497.1 and WP_018981498.1) or (WP_018982423.1 and WP_018982424.1) | -
CYTBO3: Cytochrome oxidase bo3 (ubiquinol-8: 2.5 protons) | 2.5 H+ [cytosol] + 0.5 O2 [cytosol] + Ubiquinol-8 [cytosol] -> H2O [cytosol] + Ubiquinone-8 [cytosol] + 2.5 H+ [extracellular space] | several | - | WP_018983597.1 and WP_018983598.1 and WP_018983599.1 and WP_018983600.1 | -
CYTBO3_4pp: Cytochrome oxidase bo3 (ubiquinol-8: 4 protons) (periplasm) | 4 H+ [cytosol] + 0.5 O2 [cytosol] + Ubiquinol-8 [cytosol] -> H2O [cytosol] + Ubiquinone-8 [cytosol] + 4 H+ [periplasm] | several | - | WP_018983597.1 and WP_018983598.1 and WP_018983599.1 and WP_018983600.1 | -
GLCDpp: Glucose dehydrogenase (ubiquinone-8 as acceptor) (periplasm) | Ubiquinone-8 [cytosol] + D-Glucose [periplasm] + H2O [periplasm] -> Ubiquinol-8 [cytosol] + D-Gluconate [periplasm] + H+ [periplasm] | several | - | WP_040610153.1 | -
NADH5: NADH dehydrogenase (ubiquinone-8 ) | H+ + NADH + Ubiquinone-8 -> NAD+ + Ubiquinol-8 | cytosol | - | WP_018982413.1 | -
NADH9: NADH dehydrogenase (demethylmenaquinone-8 & 0 protons) | 2-Demethylmenaquinone 8 + H+ + NADH -> 2-Demethylmenaquinol 8 + NAD+ | cytosol | - | WP_018982413.1 | -
NADPHQR2: NADPH Quinone Reductase (Ubiquinone-8) | H+ + NADPH + Ubiquinone-8 -> NADP+ + Ubiquinol-8 | cytosol | - | WP_018982402.1 or WP_018983034.1 | -
NADTRHD: NAD transhydrogenase | NAD+ + NADPH -> NADH + NADP+ | cytosol | 1.6.1.3 | WP_018983705.1 | -
QRr | H+ + NADPH + Ubiquinone -> NADP+ + Ubiquinol | cytosol | - | WP_018981446.1 | -
SUCD4: Succinate dehyrdogenase | FADH2 + Ubiquinone-8 -> FAD + Ubiquinol-8 | cytosol | - | WP_018981662.1 and WP_018981663.1 and WP_018981664.1 and WP_018981665.1 | -
SUCDi: Succinate dehydrogenase (irreversible) | Ubiquinone-8 + Succinate -> Fumarate + Ubiquinol-8 | cytosol | - | WP_018981662.1 and WP_018981663.1 and WP_018981664.1 and WP_018981665.1 | -
TRDR: Thioredoxin reductase (NADPH) | H+ + NADPH + Oxidized thioredoxin -> NADP+ + Reduced thioredoxin | cytosol | 1.8.1.9 | WP_018981912.1 or WP_018981972.1 or (WP_018981912.1 and WP_018982576.1) | -
CYO1b | 0.5 O2 + 2 Ferrocytochrome c C42H53FeN8O6S2 -> H2O + 2 Ferricytochrome c | cytosol | - | (WP_018981786.1 and WP_018981787.1 and WP_018981788.1 and WP_026294436.1) or (WP_018982257.1 and WP_018982259.1 and WP_026294502.1 and WP_026294503.1) | -
CYO1_KT: CYO1 KT | 2 H+ [cytosol] + Ubiquinol-8 [cytosol] + 2 Ferricytochrome c [cytosol] -> Ubiquinone-8 [cytosol] + 2 H+ [periplasm] + 2 Ferrocytochrome c C42H53FeN8O6S2 [cytosol] | several | - | WP_018982751.1 and WP_018982752.1 and WP_018982753.1 | -
CYTBD2pp: Cytochrome oxidase bd (menaquinol-8: 2 protons) (periplasm) | 2 H+ [cytosol] + Menaquinol 8 [cytosol] + 0.5 O2 [cytosol] -> H2O [cytosol] + Menaquinone 8 [cytosol] + 2 H+ [periplasm] | several | - | WP_018982423.1 and WP_018982424.1 | -
NADH10: NADH dehydrogenase (menaquinone-8 & 0 protons) | H+ + Menaquinone 8 + NADH -> Menaquinol 8 + NAD+ | cytosol | - | WP_018981850.1 or WP_018982413.1 | -
TSULDHpp1: Thiosulfate Dehydrogenase menaquinone 8  periplasm | Menaquinol 8 [cytosol] + 2 H+ [periplasm] + Thiosulfate [periplasm] -> 2 H+ [cytosol] + Menaquinone 8 [cytosol] + Hydrogen sulfide [periplasm] + Sulfite [periplasm] | several | - | - | -
NADPHQR3: NADPH Quinone Reductase (Menaquinone-8) | H+ + Menaquinone 8 + NADPH -> Menaquinol 8 + NADP+ | cytosol | - | WP_018981850.1 | -